Pathway: Caprolactam degradation - Rhodococcus aetherivorans
KEGG pathway rav00930
Organism: Rhodococcus aetherivorans (Prokaryotes > Bacteria > Actinomycetota > Rhodococcus)
Derived from the reference map by orthology, which does not show that the pathway is active here.
Class: Metabolism > Xenobiotics biodegradation and metabolism

## Reactions
- Adipyl-CoA => 5-Carboxy-2-pentenoyl-CoA. Adipyl-CoA + FAD <=> 5-Carboxy-2-pentenoyl-CoA + FADH2 (R06943, EC 1.3.99.-). Catalysed by acyl-CoA dehydrogenase: AAT18_02220, AAT18_25195.
- 5-Carboxy-2-pentenoyl-CoA => (3S)-3-Hydroxyadipyl-CoA. 5-Carboxy-2-pentenoyl-CoA + H2O <=> (3S)-3-Hydroxyadipyl-CoA (R06942, EC 4.2.1.17). Catalysed by enoyl-CoA hydratase: AAT18_10050, AAT18_16540; 3-hydroxyacyl-CoA dehydrogenase / enoyl-CoA hydratase / 3-hydroxybutyryl-CoA epimerase: AAT18_02445, AAT18_05480.
- (3S)-3-Hydroxyadipyl-CoA => 3-Oxoadipyl-CoA. (3S)-3-Hydroxyadipyl-CoA + NAD+ <=> 3-Oxoadipyl-CoA + NADH + H+ (R06941, EC 1.1.1.157, 1.1.1.35). Catalysed by 3-hydroxybutyryl-CoA dehydrogenase: AAT18_23775; 3-hydroxyacyl-CoA dehydrogenase / enoyl-CoA hydratase / 3-hydroxybutyryl-CoA epimerase: AAT18_02445, AAT18_05480.
- Cyclohexane => Cyclohexanol. Cyclohexane + Oxygen + NADH + H+ <=> Cyclohexanol + NAD+ + H2O (R06945, EC 1.14.15.3). Catalysed by alkane 1-monooxygenase: AAT18_22445.
